Biotin biosynthesis in Trifolium subterraneum

Class: Cofactor biosynthesis. Proteins placed by automatic annotation (unreviewed entries).

Other members. Genes: TSUD_201530 (A0A2Z6LQ91)
